Citrate cycle (TCA cycle) - Paenibacillus peoriae
KEGG pathway ppeo00020
Organism: Paenibacillus peoriae (Prokaryotes > Bacteria > Bacilli > Paenibacillus)
Projected from a reference pathway through KEGG orthologs, so not all of it need apply to this organism.
Class: Metabolism > Carbohydrate metabolism

Citrate cycle (TCA cycle, Krebs cycle) (module M00009, complete in this genome):
1. Acetyl-CoA + Oxaloacetate <=> Citrate. Citrate + CoA <=> Acetyl-CoA + H2O + Oxaloacetate (R00351, EC 2.3.3.1). Catalysed by citrate synthase: ABE82_08440.
2. Citrate <=> Isocitrate. Citrate <=> cis-Aconitate + H2O (R01325, EC 4.2.1.3). Catalysed by aconitate hydratase: ABE82_03720. Then: Isocitrate <=> cis-Aconitate + H2O (R01900, EC 4.2.1.3). Catalysed by aconitate hydratase: ABE82_03720. Alternatively: Citrate <=> Isocitrate (R01324, EC 4.2.1.3). Catalysed by aconitate hydratase: ABE82_03720.
3. Isocitrate => 2-Oxoglutarate. Isocitrate + NADP+ <=> Oxalosuccinate + NADPH + H+ (R01899, EC 1.1.1.42). Catalysed by isocitrate dehydrogenase: ABE82_08445. Then: Oxalosuccinate <=> 2-Oxoglutarate + CO2 (R00268, EC 1.1.1.42). Catalysed by isocitrate dehydrogenase: ABE82_08445. Alternatively: Isocitrate + NADP+ <=> 2-Oxoglutarate + CO2 + NADPH + H+ (R00267, EC 1.1.1.42). Catalysed by isocitrate dehydrogenase: ABE82_08445.
4. 2-Oxoglutarate + Enzyme N6-(lipoyl)lysine => [Dihydrolipoyllysine-residue succinyltransferase] S-succinyldihydrolipoyllysine. 2-Oxoglutarate + Thiamin diphosphate <=> 3-Carboxy-1-hydroxypropyl-ThPP + CO2 (R00621, EC 1.2.4.2). Catalysed by 2-oxoglutarate dehydrogenase E1 component: ABE82_07110. Then: 3-Carboxy-1-hydroxypropyl-ThPP + Enzyme N6-(lipoyl)lysine <=> [Dihydrolipoyllysine-residue succinyltransferase] S-succinyldihydrolipoyllysine + Thiamin diphosphate (R03316, EC 1.2.4.2). Catalysed by 2-oxoglutarate dehydrogenase E1 component: ABE82_07110. Alternatively: 2-Oxoglutarate + Enzyme N6-(lipoyl)lysine <=> [Dihydrolipoyllysine-residue succinyltransferase] S-succinyldihydrolipoyllysine + CO2 (R01700, EC 1.2.4.2). Catalysed by 2-oxoglutarate dehydrogenase E1 component: ABE82_07110.
5. [Dihydrolipoyllysine-residue succinyltransferase] S-succinyldihydrolipoyllysine <=> Succinyl-CoA + Enzyme N6-(dihydrolipoyl)lysine. Succinyl-CoA + Enzyme N6-(dihydrolipoyl)lysine <=> CoA + [Dihydrolipoyllysine-residue succinyltransferase] S-succinyldihydrolipoyllysine (R02570, EC 2.3.1.61). Catalysed by 2-oxoglutarate dehydrogenase E2 component (dihydrolipoamide succinyltransferase): ABE82_07115.
6. Enzyme N6-(dihydrolipoyl)lysine <=> Enzyme N6-(lipoyl)lysine. Enzyme N6-(dihydrolipoyl)lysine + NAD+ <=> Enzyme N6-(lipoyl)lysine + NADH + H+ (R07618, EC 1.8.1.4). Catalysed by dihydrolipoyl dehydrogenase: ABE82_13995, ABE82_08560, ABE82_15400.
7. Succinyl-CoA <=> Succinate. ATP + Succinate + CoA <=> ADP + Orthophosphate + Succinyl-CoA (R00405, EC 6.2.1.5). Catalysed by succinyl-CoA synthetase alpha subunit: ABE82_10085; succinyl-CoA synthetase beta subunit: sucC (ABE82_10080).
8. Succinate <=> Fumarate. Quinone + Succinate <=> Hydroquinone + Fumarate (R02164, EC 1.3.5.1). Catalysed by succinate dehydrogenase flavoprotein subunit: sdhA (ABE82_20370); succinate dehydrogenase iron-sulfur subunit: sdhB (ABE82_20365); succinate dehydrogenase cytochrome b subunit: ABE82_20375.
9. Fumarate <=> (S)-Malate. (S)-Malate <=> Fumarate + H2O (R01082, EC 4.2.1.2). Catalysed by fumarate hydratase, class II: ABE82_13485.
10. (S)-Malate => Oxaloacetate. (S)-Malate + NAD+ <=> Oxaloacetate + NADH + H+ (R00342, EC 1.1.1.37). Catalysed by malate dehydrogenase: ABE82_08450. Alternatively: (S)-Malate + Quinone <=> Oxaloacetate + Hydroquinone (R00361, EC 1.1.5.4). Catalysed by malate dehydrogenase (quinone): ABE82_25505.

Pyruvate oxidation, pyruvate => acetyl-CoA (module M00307, complete in this genome):
1. Pyruvate + Thiamin diphosphate => 2-(alpha-Hydroxyethyl)thiamine diphosphate. Pyruvate + Thiamin diphosphate <=> 2-(alpha-Hydroxyethyl)thiamine diphosphate + CO2 (R00014, EC 1.2.4.1). Catalysed by pyruvate dehydrogenase E1 component subunit alpha: ABE82_14010; pyruvate dehydrogenase E1 component subunit beta: ABE82_14005.
2. 2-(alpha-Hydroxyethyl)thiamine diphosphate + Enzyme N6-(lipoyl)lysine <=> [Dihydrolipoyllysine-residue acetyltransferase] S-acetyldihydrolipoyllysine + Thiamin diphosphate (R03270, EC 1.2.4.1). Catalysed by pyruvate dehydrogenase E1 component subunit alpha: ABE82_14010; pyruvate dehydrogenase E1 component subunit beta: ABE82_14005.
3. [Dihydrolipoyllysine-residue acetyltransferase] S-acetyldihydrolipoyllysine <=> Acetyl-CoA + Enzyme N6-(dihydrolipoyl)lysine. Acetyl-CoA + Enzyme N6-(dihydrolipoyl)lysine <=> CoA + [Dihydrolipoyllysine-residue acetyltransferase] S-acetyldihydrolipoyllysine (R02569, EC 2.3.1.12). Catalysed by pyruvate dehydrogenase E2 component (dihydrolipoyllysine-residue acetyltransferase): ABE82_14000.
* Alternative to steps 1-3: Pyruvate => Acetyl-CoA. Pyruvate + CoA + NAD+ <=> Acetyl-CoA + CO2 + NADH + H+ (R00209, EC 1.2.1.104). Catalysed by pyruvate dehydrogenase E1 component subunit alpha: ABE82_14010; pyruvate dehydrogenase E1 component subunit beta: ABE82_14005; dihydrolipoyl dehydrogenase: ABE82_13995, ABE82_08560, ABE82_15400; pyruvate dehydrogenase E2 component (dihydrolipoyllysine-residue acetyltransferase): ABE82_14000. Alternatively: 2 Reduced ferredoxin + Acetyl-CoA + CO2 + 2 H+ <=> 2 Oxidized ferredoxin + Pyruvate + CoA (R01196, EC 1.2.7.1). Catalysed by pyruvate ferredoxin oxidoreductase alpha subunit: ABE82_15275; pyruvate ferredoxin oxidoreductase gamma subunit: ABE82_15280.
4. Enzyme N6-(dihydrolipoyl)lysine <=> Enzyme N6-(lipoyl)lysine. Reaction R07618 (ABE82_13995, ABE82_08560, ABE82_15400), as in step 6 of module M00009.

Modules complete in this genome:
* Citrate cycle, first carbon oxidation, oxaloacetate => 2-oxoglutarate (M00010)
* Citrate cycle, second carbon oxidation, 2-oxoglutarate => oxaloacetate (M00011)
* Citrate cycle (TCA cycle, Krebs cycle) (M00009)
* Pyruvate oxidation, pyruvate => acetyl-CoA (M00307)
